Organism: Devosia limi DSM 17137. Proteins placed by automatic annotation (unreviewed entries).

Member: acyl phosphate:glycerol-3-phosphate acyltransferase (EC 2.3.1.275). Genes: plsY (VW29_14110, A0A0F5LNE2)
  an acyl phosphate + sn-glycerol 3-phosphate = a 1-acyl-sn-glycero-3-phosphate + phosphate [RHEA:34075]
Member: phosphate acyltransferase (EC 2.3.1.274). Genes: plsX (VW29_12575, A0A0F5LPB4)
  a fatty acyl-[ACP] + phosphate = an acyl phosphate + holo-[ACP] [RHEA:42292]

Pathway: phospholipid metabolism (lipid metabolism) in Devosia limi DSM 17137.
